A KEGG organism pathway
Organism: Rickettsia japonica (Prokaryotes > Bacteria > Alphaproteobacteria > Rickettsia)
The steps and any description are KEGG's general ones. This genome's genes are matched to them by orthology.

## Reactions
L-Tyrosine => L-Tyrosyl-tRNA(Tyr). ATP + L-Tyrosine + tRNA(Tyr) <=> AMP + Diphosphate + L-Tyrosyl-tRNA(Tyr) (R02918, EC 6.1.1.1). Catalysed by tyrosyl-tRNA synthetase: tyrS (RJP_0613).
L-Alanine => L-Alanyl-tRNA. ATP + L-Alanine + tRNA(Ala) <=> AMP + Diphosphate + L-Alanyl-tRNA (R03038, EC 6.1.1.7). Catalysed by alanyl-tRNA synthetase: alaS (RJP_0975).
L-Arginine => L-Arginyl-tRNA(Arg). ATP + L-Arginine + tRNA(Arg) <=> AMP + Diphosphate + L-Arginyl-tRNA(Arg) (R03646, EC 6.1.1.19). Catalysed by arginyl-tRNA synthetase: argS (RJP_0069).
L-Asparaginyl-tRNA(Asn) => L-Aspartyl-tRNA(Asn). L-Asparaginyl-tRNA(Asn) + L-Glutamate + Orthophosphate + ADP <=> L-Aspartyl-tRNA(Asn) + L-Glutamine + ATP + H2O (R04212, EC 6.3.5.6). Catalysed by aspartyl-tRNA(Asn)/glutamyl-tRNA(Gln) amidotransferase subunit A: gatA (RJP_0156); aspartyl-tRNA(Asn)/glutamyl-tRNA(Gln) amidotransferase subunit B: gatB (RJP_0155); aspartyl-tRNA(Asn)/glutamyl-tRNA(Gln) amidotransferase subunit C: gatC (RJP_0157).
L-Cysteine => L-Cysteinyl-tRNA(Cys). ATP + L-Cysteine + tRNA(Cys) <=> AMP + Diphosphate + L-Cysteinyl-tRNA(Cys) (R03650, EC 6.1.1.16). Catalysed by cysteinyl-tRNA synthetase: cysS (RJP_0086).
Glutaminyl-tRNA => L-Glutamyl-tRNA(Gln). Glutaminyl-tRNA + L-Glutamate + Orthophosphate + ADP <=> L-Glutamyl-tRNA(Gln) + L-Glutamine + ATP + H2O (R03905, EC 6.3.5.7). Catalysed by aspartyl-tRNA(Asn)/glutamyl-tRNA(Gln) amidotransferase subunit A: gatA; aspartyl-tRNA(Asn)/glutamyl-tRNA(Gln) amidotransferase subunit B: gatB; aspartyl-tRNA(Asn)/glutamyl-tRNA(Gln) amidotransferase subunit C: gatC.
Glycine => Glycyl-tRNA(Gly). ATP + Glycine + tRNA(Gly) <=> AMP + Diphosphate + Glycyl-tRNA(Gly) (R03654, EC 6.1.1.14). Catalysed by glycyl-tRNA synthetase alpha chain: glyQ (RJP_0967); glycyl-tRNA synthetase beta chain: glyS (RJP_0966).
L-Histidine => L-Histidyl-tRNA(His). ATP + L-Histidine + tRNA(His) <=> AMP + Diphosphate + L-Histidyl-tRNA(His) (R03655, EC 6.1.1.21). Catalysed by histidyl-tRNA synthetase: hisS (RJP_0328).
L-Isoleucine => L-Isoleucyl-tRNA(Ile). ATP + L-Isoleucine + tRNA(Ile) <=> AMP + Diphosphate + L-Isoleucyl-tRNA(Ile) (R03656, EC 6.1.1.5). Catalysed by isoleucyl-tRNA synthetase: ileS (RJP_0691).
L-Leucine => L-Leucyl-tRNA. ATP + L-Leucine + tRNA(Leu) <=> AMP + Diphosphate + L-Leucyl-tRNA (R03657, EC 6.1.1.4). Catalysed by leucyl-tRNA synthetase: leuS (RJP_0452).
L-Lysine => L-Lysyl-tRNA. ATP + L-Lysine + tRNA(Lys) <=> AMP + Diphosphate + L-Lysyl-tRNA (R03658, EC 6.1.1.6). Catalysed by lysyl-tRNA synthetase, class I: lysK (RJP_0399).
L-Methionine => L-Methionyl-tRNA. ATP + L-Methionine + tRNA(Met) <=> AMP + Diphosphate + L-Methionyl-tRNA (R03659, EC 6.1.1.10). Catalysed by methionyl-tRNA synthetase: metG (RJP_0788).
L-Methionyl-tRNA + 10-Formyltetrahydrofolate <=> Tetrahydrofolate + N-Formylmethionyl-tRNA (R03940, EC 2.1.2.9). Catalysed by methionyl-tRNA formyltransferase: fmt (RJP_0217).
L-Phenylalanine => L-Phenylalanyl-tRNA(Phe). ATP + L-Phenylalanine + tRNA(Phe) <=> AMP + Diphosphate + L-Phenylalanyl-tRNA(Phe) (R03660, EC 6.1.1.20). Catalysed by phenylalanyl-tRNA synthetase alpha chain: pheS (RJP_0448); phenylalanyl-tRNA synthetase beta chain: pheT (RJP_0449).
L-Proline => L-Prolyl-tRNA(Pro). ATP + L-Proline + tRNA(Pro) <=> AMP + Diphosphate + L-Prolyl-tRNA(Pro) (R03661, EC 6.1.1.15). Catalysed by prolyl-tRNA synthetase: proS (RJP_0413).
L-Serine => L-Seryl-tRNA(Ser). ATP + L-Serine + tRNA(Ser) <=> AMP + Diphosphate + L-Seryl-tRNA(Ser) (R03662, EC 6.1.1.11). Catalysed by seryl-tRNA synthetase: serS (RJP_0896).
L-Threonine => L-Threonyl-tRNA(Thr). ATP + L-Threonine + tRNA(Thr) <=> AMP + Diphosphate + L-Threonyl-tRNA(Thr) (R03663, EC 6.1.1.3). Catalysed by threonyl-tRNA synthetase: thrS (RJP_0235).
L-Tryptophan => L-Tryptophanyl-tRNA(Trp). ATP + L-Tryptophan + tRNA(Trp) <=> AMP + Diphosphate + L-Tryptophanyl-tRNA(Trp) (R03664, EC 6.1.1.2). Catalysed by tryptophanyl-tRNA synthetase: trpS (RJP_0565).
L-Valine => L-Valyl-tRNA(Val). ATP + L-Valine + tRNA(Val) <=> AMP + Diphosphate + L-Valyl-tRNA(Val) (R03665, EC 6.1.1.9). Catalysed by valyl-tRNA synthetase: valS (RJP_0793).
L-Aspartate => L-Aspartyl-tRNA(Asp). tRNA(Asp) + L-Aspartate + ATP <=> L-Aspartyl-tRNA(Asp) + Diphosphate + AMP (R05577, EC 6.1.1.12). Catalysed by aspartyl-tRNA synthetase: aspS (RJP_0149).
L-Glutamate => L-Glutamyl-tRNA(Glu). tRNA(Glu) + L-Glutamate + ATP <=> L-Glutamyl-tRNA(Glu) + Diphosphate + AMP (R05578, EC 6.1.1.17). Catalysed by glutamyl-tRNA synthetase: gltX (RJP_0349), gltX (RJP_0680).
L-Serine => L-Seryl-tRNA(Sec). ATP + L-Serine + tRNA(Sec) <=> AMP + Diphosphate + L-Seryl-tRNA(Sec) (R08218, EC 6.1.1.11). Catalysed by seryl-tRNA synthetase: serS.

## Other genes on the map
RJP_0545: tRNA-Ala [K14218]
RJP_0652: tRNA-Ala [K14218]
RJP_0577: tRNA-Arg [K14219]
RJP_0616: tRNA-Arg [K14219]
RJP_0954: tRNA-Arg [K14219]
RJP_0294: tRNA-Asn [K14220]
RJP_0490: tRNA-Asp [K14221]
RJP_0386: tRNA-Cys [K14222]
RJP_0578: tRNA-Gln [K14223]
RJP_0016: tRNA-Glu [K14224]
RJP_0733: tRNA-Gly [K14225]
RJP_0764: tRNA-Gly [K14225]
RJP_0800: tRNA-His [K14226]
RJP_0410: tRNA-Ile [K14227]
RJP_0661: tRNA-Leu [K14228]
RJP_0775: tRNA-Leu [K14228]
RJP_0997: tRNA-Leu [K14228]
RJP_0409: tRNA-Lys [K14229]
RJP_0104: tRNA-Met [K14230]
RJP_0249: tRNA-Met [K14230]
RJP_0884: tRNA-Met [K14230]
RJP_0010: tRNA-Phe [K14231]
RJP_0924: tRNA-Pro [K14232]
RJP_0548: tRNA-Ser [K14233]
RJP_0564: tRNA-Ser [K14233]
RJP_0835: tRNA-Ser [K14233]
RJP_0083: tRNA-Thr [K14234]
RJP_0165: tRNA-Thr [K14234]
RJP_1002: tRNA-Thr [K14234]
RJP_0136: tRNA-Trp [K14235]
RJP_0765: tRNA-Tyr [K14236]
RJP_0540: tRNA-Val [K14237]
RJP_0734: tRNA-Val [K14237]

Name of this pathway: Aminoacyl-tRNA biosynthesis - Rickettsia japonica
KEGG pathway rja00970
Class: Genetic Information Processing > Translation
